Pathway: Pathways of neurodegeneration - multiple diseases - Myotis lucifugus (little brown bat) (part 2 of 2)
KEGG pathway mlf05022
Organism: Myotis lucifugus (little brown bat) (Eukaryotes > Animals > Mammals > Chiroptera)
The steps and any description are KEGG's general ones. This genome's genes are matched to them by orthology.

[Genes]
* NDUFV1 (102426339): NADH dehydrogenase [ubiquinone] flavoprotein 1, mitochondrial isoform X2 [K03942; EC 7.1.1.2]
* NDUFV2 (102423274): NADH dehydrogenase [ubiquinone] flavoprotein 2, mitochondrial isoform X1 [K03943; EC 7.1.1.2]
* NDUFV3 (102429252): NADH dehydrogenase [ubiquinone] flavoprotein 3, mitochondrial isoform X1 [K03944]
* NDUFA1 (102418704): NADH dehydrogenase [ubiquinone] 1 alpha subcomplex subunit 1 [K03945]
* NDUFA2 (102425409): NADH dehydrogenase [ubiquinone] 1 alpha subcomplex subunit 2 [K03946]
* 102428878: NADH dehydrogenase (ubiquinone) 1 alpha subcomplex subunit 3 [K03947]
* COXFA4L2 (102418576): NADH dehydrogenase [ubiquinone] 1 alpha subcomplex subunit 4-like 2 [K03948]
* COXFA4 (102423248): cytochrome c oxidase subunit NDUFA4 [K03948]
* NDUFA5 (102430417): NADH dehydrogenase [ubiquinone] 1 alpha subcomplex subunit 5 [K03949]
* NDUFA6 (102421407): NADH dehydrogenase [ubiquinone] 1 alpha subcomplex subunit 6 [K03950]
* NDUFA7 (102429063): NADH dehydrogenase [ubiquinone] 1 alpha subcomplex subunit 7 [K03951]
* NDUFA8 (102421078): NADH dehydrogenase [ubiquinone] 1 alpha subcomplex subunit 8 [K03952]
* NDUFA9 (102420888): NADH dehydrogenase [ubiquinone] 1 alpha subcomplex subunit 9, mitochondrial isoform X1 [K03953]
* NDUFA10 (102440646): NADH dehydrogenase [ubiquinone] 1 alpha subcomplex subunit 10, mitochondrial isoform X1 [K03954]
* NDUFAB1 (102440573): acyl carrier protein, mitochondrial [K03955]
* NDUFA11 (102438041): NADH dehydrogenase [ubiquinone] 1 alpha subcomplex subunit 11 [K03956]
* NDUFB1 (102437342): NADH dehydrogenase [ubiquinone] 1 beta subcomplex subunit 1 isoform X2 [K03957]
* NDUFB2 (102420558): NADH dehydrogenase [ubiquinone] 1 beta subcomplex subunit 2, mitochondrial [K03958]
* NDUFB3 (102437232): NADH dehydrogenase [ubiquinone] 1 beta subcomplex subunit 3 [K03959]
* NDUFB4 (102431062): NADH dehydrogenase [ubiquinone] 1 beta subcomplex subunit 4 [K03960]
* NDUFB5 (102430690): NADH dehydrogenase [ubiquinone] 1 beta subcomplex subunit 5, mitochondrial [K03961]
* NDUFB6 (102438033): NADH dehydrogenase [ubiquinone] 1 beta subcomplex subunit 6 isoform X1 [K03962]
* NDUFB7 (102421800): NADH dehydrogenase [ubiquinone] 1 beta subcomplex subunit 7 [K03963]
* NDUFB8 (102428004): NADH dehydrogenase [ubiquinone] 1 beta subcomplex subunit 8, mitochondrial [K03964]
* NDUFB9 (102423255): NADH dehydrogenase [ubiquinone] 1 beta subcomplex subunit 9 [K03965]
* NDUFB10 (102420279): NADH dehydrogenase [ubiquinone] 1 beta subcomplex subunit 10 [K03966]
* NDUFC1 (106697030): NADH dehydrogenase [ubiquinone] 1 subunit C1, mitochondrial [K03967]
* NDUFC2 (102432739): LOW QUALITY PROTEIN: NADH dehydrogenase [ubiquinone] 1 subunit C2 [K03968]
* CHRM3 (102431423): muscarinic acetylcholine receptor M3 [K04131]
* CHRM5 (102432519): muscarinic acetylcholine receptor M5 [K04133]
* GPR37 (102429807): prosaposin receptor [K04243]
* PPP3CC (102421207): serine/threonine-protein phosphatase 2B catalytic subunit gamma isoform isoform X1 [K04348; EC 3.1.3.16]
* PPP3CA (102434410): serine/threonine-protein phosphatase 2B catalytic subunit alpha isoform isoform X1 [K04348; EC 3.1.3.16]
* PPP3CB (102441003): serine/threonine-protein phosphatase 2B catalytic subunit beta isoform isoform X1 [K04348; EC 3.1.3.16]
* BDNF (102440705): brain-derived neurotrophic factor isoform X1 [K04355]
* BRAF (102435241): LOW QUALITY PROTEIN: serine/threonine-protein kinase B-raf [K04365; EC 2.7.11.1]
* RAF1 (102434453): RAF proto-oncogene serine/threonine-protein kinase isoform X1 [K04366; EC 2.7.11.1]
* MAP2K1 (102417411): dual specificity mitogen-activated protein kinase kinase 1 isoform X2 [K04368; EC 2.7.12.2]
* MAP2K2 (102423748): dual specificity mitogen-activated protein kinase kinase 2 [K04369; EC 2.7.12.2]
* MAPK1 (102417755): mitogen-activated protein kinase 1 [K04371; EC 2.7.11.24]
* MAPK3 (102422236): mitogen-activated protein kinase 3 [K04371; EC 2.7.11.24]
* ATF4 (102429560): cyclic AMP-dependent transcription factor ATF-4 [K04374]
* MAPT (102424304): microtubule-associated protein tau isoform X8 [K04380]
* IL1A (102426867): interleukin-1 alpha [K04383]
* AXIN2 (102432404): axin-2 [K04385]
* FASLG (102439228): tumor necrosis factor ligand superfamily member 6 [K04389]
* FAS (102433075): tumor necrosis factor receptor superfamily member 6 [K04390]
* RAC1 (102435667): ras-related C3 botulinum toxin substrate 1 isoform X1 [K04392]
* CASP7 (102430193): caspase-7 isoform X1 [K04397; EC 3.4.22.60]
* CASP8 (102439369): LOW QUALITY PROTEIN: caspase-8 [K04398; EC 3.4.22.61]
* CASP9 (102428235): caspase-9 isoform X2 [K04399; EC 3.4.22.62]
* MAP3K10 (102428921): mitogen-activated protein kinase kinase kinase 10 isoform X1 [K04418; EC 2.7.11.25]
* MAP3K5 (102439932): LOW QUALITY PROTEIN: mitogen-activated protein kinase kinase kinase 5 [K04426; EC 2.7.11.25]
* MAP2K7 (102429748): dual specificity mitogen-activated protein kinase kinase 7 isoform X1 [K04431; EC 2.7.12.2]
* MAP2K6 (102426303): dual specificity mitogen-activated protein kinase kinase 6 isoform X2 [K04433; EC 2.7.12.2]
* MAPK9 (102418507): mitogen-activated protein kinase 9 isoform X1 [K04440; EC 2.7.11.24]
* MAPK8 (102430582): mitogen-activated protein kinase 8 isoform X1 [K04440; EC 2.7.11.24]
* MAPK10 (102437455): mitogen-activated protein kinase 10 isoform X1 [K04440; EC 2.7.11.24]
* MAPK14 (102437934): mitogen-activated protein kinase 14 isoform X1 [K04441; EC 2.7.11.24]
* 102438914: mitogen-activated protein kinase 12 [K04441; EC 2.7.11.24]
* DDIT3 (102440614): DNA damage-inducible transcript 3 protein [K04452]
* PSEN1 (102435757): presenilin-1 isoform X5 [K04505; EC 3.4.23.-]
* CAMK2G (102427134): calcium/calmodulin-dependent protein kinase type II subunit gamma isoform X5 [K04515; EC 2.7.11.17]
* 102428043: LOW QUALITY PROTEIN: calcium/calmodulin-dependent protein kinase type II subunit delta-like [K04515; EC 2.7.11.17]
* CAMK2A (102440347): calcium/calmodulin-dependent protein kinase type II subunit alpha isoform X1 [K04515; EC 2.7.11.17]
* IL1B (102427189): interleukin-1 beta [K04519]
* APP (102432337): amyloid beta A4 protein [K04520]
* 102427086: presenilin-2 [K04522; EC 3.4.23.-]
* SNCA (102423041): alpha-synuclein isoform X1 [K04528]
* HTT (102421627): LOW QUALITY PROTEIN: huntingtin [K04533]
* 102423376: ubiquitin-conjugating enzyme E2 L3-like isoform X1 [K04552; EC 2.3.2.23]
* 102435773: ubiquitin-conjugating enzyme E2 L3-like isoform X1 [K04552; EC 2.3.2.23]
* UBE2L3 (102442804): ubiquitin-conjugating enzyme E2 L3 isoform X2 [K04552; EC 2.3.2.23]
* UBE2L6 (102429006): ubiquitin/ISG15-conjugating enzyme E2 L6 isoform X2 [K04553; EC 2.3.2.23]
* UBE2J2 (102425338): LOW QUALITY PROTEIN: ubiquitin-conjugating enzyme E2 J2 [K04554; EC 2.3.2.23]
* UBE2G2 (102424647): ubiquitin-conjugating enzyme E2 G2 [K04555; EC 2.3.2.23]
* PRKN (102439703): E3 ubiquitin-protein ligase parkin [K04556; EC 2.3.2.31]
* SEPTIN5 (102427266): septin-5 [K04557]
* SNCAIP (102421204): synphilin-1 [K04558]
* HIP1 (102425423): LOW QUALITY PROTEIN: huntingtin-interacting protein 1 [K04559]
* STX1A (102433557): syntaxin-1A [K04560]
* SOD1 (102424909): superoxide dismutase [Cu-Zn] [K04565; EC 1.15.1.1]
* 102419824: copper chaperone for superoxide dismutase [K04569]
* CCS (102440019): copper chaperone for superoxide dismutase [K04569]
* BCL2L1 (102443091): bcl-2-like protein 1 [K04570]
* NEFM (102436996): neurofilament medium polypeptide (neurofilament 3) [K04573]
* NEFH (102427365): neurofilament heavy polypeptide [K04574]
* ALS2 (102441881): alsin isoform X1 [K04575]
* GRM1 (102428336): metabotropic glutamate receptor 1 isoform X1 [K04603]
* GRM5 (102418574): LOW QUALITY PROTEIN: metabotropic glutamate receptor 5 [K04604]
* GNAQ (102424688): guanine nucleotide-binding protein G(q) subunit alpha [K04634]
* IFT57 (102440078): intraflagellar transport protein 57 [K04638]
* DCTN1 (102426937): LOW QUALITY PROTEIN: dynactin subunit 1 [K04648]
* BID (102423950): BH3-interacting domain death agonist isoform X2 [K04726]
* RELA (102424236): transcription factor p65 [K04735]
* 102431309: caspase 12 [K04741; EC 3.4.22.-]
* CACNA1C (102424719): voltage-dependent L-type calcium channel subunit alpha-1C isoform X1 [K04850]
* CACNA1D (102420982): LOW QUALITY PROTEIN: voltage-dependent L-type calcium channel subunit alpha-1D [K04851]
* CACNA1F (102434312): LOW QUALITY PROTEIN: voltage-dependent L-type calcium channel subunit alpha-1F [K04853]
* ITPR2 (102422734): inositol 1,4,5-trisphosphate receptor type 2 isoform X1 [K04959]
* ITPR3 (102442861): LOW QUALITY PROTEIN: inositol 1,4,5-trisphosphate receptor type 3 [K04960]
* RYR1 (102437305): LOW QUALITY PROTEIN: ryanodine receptor 1 [K04961]
* RYR2 (102433630): LOW QUALITY PROTEIN: ryanodine receptor 2 [K04962]
* RYR3 (102429678): LOW QUALITY PROTEIN: ryanodine receptor 3 [K04963]
* TRPC3 (102441906): LOW QUALITY PROTEIN: short transient receptor potential channel 3 [K04966]
* SLC6A3 (102424965): sodium-dependent dopamine transporter [K05036]
* TNFRSF1B (102429153): LOW QUALITY PROTEIN: tumor necrosis factor receptor superfamily member 1B [K05141]
* GRIA1 (102421761): glutamate receptor 1 isoform X1 [K05197]
* GRIA2 (102441353): glutamate receptor 2 isoform X3 [K05198]
* GRIA3 (102438664): glutamate receptor 3 isoform X1 [K05199]
* GRIA4 (102426637): glutamate receptor 4 isoform X1 [K05200]
* GRIN2A (102436175): glutamate receptor ionotropic, NMDA 2A isoform X1 [K05209]
* GRIN2B (102433108): glutamate receptor ionotropic, NMDA 2B [K05210]
* IL6 (102431882): interleukin-6 [K05405]
* TBK1 (102424113): serine/threonine-protein kinase TBK1 isoform X1 [K05410; EC 2.7.11.10]
* CSF1 (102429105): macrophage colony-stimulating factor 1 [K05453]
* UCHL1 (102438806): ubiquitin carboxyl-terminal hydrolase isozyme L1 [K05611; EC 3.4.19.12]
* PRNP (102442584): major prion protein [K05634]
* PARK7 (102441466): protein/nucleic acid deglycase DJ-1 [K05687; EC 3.5.1.124]
* PINK1 (102433376): serine/threonine-protein kinase PINK1, mitochondrial [K05688; EC 2.7.11.1]
* ATP2A1 (102431228): sarcoplasmic/endoplasmic reticulum calcium ATPase 1 isoform X1 [K05853; EC 7.2.2.10]
* ATP2A2 (102434429): sarcoplasmic/endoplasmic reticulum calcium ATPase 2 isoform X1 [K05853; EC 7.2.2.10]
* ATP2A3 (102438797): LOW QUALITY PROTEIN: sarcoplasmic/endoplasmic reticulum calcium ATPase 3 [K05853; EC 7.2.2.10]
* PLCB1 (102429686): 1-phosphatidylinositol 4,5-bisphosphate phosphodiesterase beta-1 [K05858; EC 3.1.4.11]
* PLCB2 (102432440): LOW QUALITY PROTEIN: 1-phosphatidylinositol 4,5-bisphosphate phosphodiesterase beta-2 [K05858; EC 3.1.4.11]
* 102432706: 1-phosphatidylinositol 4,5-bisphosphate phosphodiesterase beta-1 [K05858; EC 3.1.4.11]
* PLCB3 (102438291): 1-phosphatidylinositol 4,5-bisphosphate phosphodiesterase beta-3 [K05858; EC 3.1.4.11]
* PLCB4 (102441813): 1-phosphatidylinositol 4,5-bisphosphate phosphodiesterase beta-4 isoform X2 [K05858; EC 3.1.4.11]
* VDAC1 (102433336): voltage-dependent anion-selective channel protein 1 [K05862]
* SLC25A5 (102423425): ADP/ATP translocase 2 [K05863]
* SLC25A31 (102425183): ADP/ATP translocase 4 [K05863]
* 102426982: solute carrier family 25 (mitochondrial adenine nucleotide translocator), member 4/5/6/31 [K05863]
* SLC25A4 (102435956): ADP/ATP translocase 1 [K05863]
* 102442613: solute carrier family 25 (mitochondrial adenine nucleotide translocator), member 4/5/6/31 [K05863]
* PPID (102438457): peptidyl-prolyl cis-trans isomerase D isoform X1 [K05864; EC 5.2.1.8]
* MFN2 (102423766): mitofusin-2 isoform X3 [K06030; EC 3.6.5.-]
* PPP3R1 (102428803): calcineurin subunit B type 1 [K06268]
* PPP3R2 (102430192): calcineurin subunit B type 2 [K06268]
* ADRM1 (102419566): proteasomal ubiquitin receptor ADRM1 isoform X1 [K06691]
* 102442226: 26S proteasome regulatory subunit N13 [K06691]
* PSMD9 (102432905): 26S proteasome non-ATPase regulatory subunit 9 [K06693]
* MTOR (102434974): LOW QUALITY PROTEIN: serine/threonine-protein kinase mTOR [K07203; EC 2.7.11.1]
* TUBAL3 (102420434): tubulin alpha chain-like 3 [K07374]
* 102420899: tubulin alpha-3 chain [K07374]
* 102422314: tubulin alpha-3 chain-like [K07374]
* 102424990: tubulin alpha-1C chain-like [K07374]
* TUBA8 (102425627): tubulin alpha-8 chain isoform X1 [K07374]
* 102430141: tubulin alpha-1A chain-like [K07374]
* TUBA4A (102431002): tubulin alpha-4A chain [K07374]
* 102431314: tubulin alpha-1D chain [K07374]
* 102432058: tubulin alpha-1C chain-like [K07374]
* 102437803: tubulin alpha-1A chain [K07374]
* TUBA1B (102438109): tubulin alpha-1B chain [K07374]
* 102438700: tubulin alpha-1B chain-like [K07374]
* 102439244: LOW QUALITY PROTEIN: tubulin alpha-1C chain [K07374]
* 102421884: tubulin beta chain [K07375]
* TUBB2B (102423953): LOW QUALITY PROTEIN: tubulin beta-2B chain [K07375]
* 102424260: tubulin beta chain isoform X2 [K07375]
* TUBB6 (102429694): tubulin beta-6 chain isoform X1 [K07375]
* TUBB3 (102435200): tubulin beta-3 chain [K07375]
* TUBB (102441893): LOW QUALITY PROTEIN: tubulin beta chain [K07375]
* TUBB4A (102442712): tubulin beta-4A chain [K07375]
* TUBB1 (102442733): tubulin beta-1 chain isoform X2 [K07375]
* PRPH (102439546): peripherin [K07607]
* KRAS (102431999): GTPase KRas isoform X1 [K07827]
* NRAS (102430744): GTPase NRas [K07828]
* RAB1A (102425494): ras-related protein Rab-1A [K07874]
* RAB5A (102439178): ras-related protein Rab-5A isoform X1 [K07887]
* RAB8A (102437221): ras-related protein Rab-8A [K07901]
* RAB39B (102430338): ras-related protein Rab-39B [K07925]
* NOX1 (102425721): NADPH oxidase 1 [K08008]
* ULK2 (102440434): serine/threonine-protein kinase ULK2 [K08269; EC 2.7.11.1]
* ATG13 (102429007): autophagy-related protein 13 isoform X4 [K08331]
* PIK3R4 (102421937): phosphoinositide 3-kinase regulatory subunit 4 isoform X1 [K08333; EC 2.7.11.1]
* 102417876: beclin-2-like [K08334]
* 102422056: beclin-2-like [K08334]
* BECN1 (102440396): beclin-1 isoform X2 [K08334]
* HTRA2 (102430969): serine protease HTRA2, mitochondrial isoform X1 [K08669; EC 3.4.21.108]
* HSD17B10 (102417112): 3-hydroxyacyl-CoA dehydrogenase type-2 isoform X2 [K08683; EC 1.1.1.35, 1.1.1.178]
* 102419640: cytochrome c [K08738]
* 102420929: cytochrome c [K08738]
* 102421025: cytochrome c [K08738]
* 102422013: cytochrome c [K08738]
* 102424392: cytochrome c [K08738]
* 102436841: cytochrome c [K08738]
* LRRK2 (102433338): LOW QUALITY PROTEIN: leucine-rich repeat serine/threonine-protein kinase 2 [K08844; EC 2.7.11.1]
* ARAF (102420799): serine/threonine-protein kinase A-Raf [K08845; EC 2.7.11.1]
* ERN1 (102419407): serine/threonine-protein kinase/endoribonuclease IRE1 isoform X1 [K08852; EC 2.7.11.1, 3.1.26.-]
* EIF2AK3 (102433431): eukaryotic translation initiation factor 2-alpha kinase 3 isoform X1 [K08860; EC 2.7.11.1]
* CSNK1A1 (102433998): casein kinase I isoform X4 [K08957; EC 2.7.11.1]
* 102430370: casein kinase I isoform X5 [K08960; EC 2.7.11.1]
* XBP1 (102424434): LOW QUALITY PROTEIN: X-box-binding protein 1 [K09027]
* ATF6 (102426868): cyclic AMP-dependent transcription factor ATF-6 alpha [K09054]
* TRAP1 (102423285): TNF receptor-associated protein 1 [K09488]
* HSPA5 (102433604): 78 kDa glucose-regulated protein [K09490; EC 5.6.1.10]
* PPIF (102431195): LOW QUALITY PROTEIN: peptidyl-prolyl cis-trans isomerase F, mitochondrial [K09565; EC 5.2.1.8]
* KIF5B (102436848): LOW QUALITY PROTEIN: kinesin-1 heavy chain [K10396; EC 5.6.1.3]
* KIF5C (102437778): kinesin heavy chain [K10396; EC 5.6.1.3]
* KIF5A (102437811): kinesin heavy chain isoform X1 [K10396; EC 5.6.1.3]
* KLC4 (102418806): kinesin light chain 4 [K10407]
* KLC3 (102422278): LOW QUALITY PROTEIN: kinesin light chain 3 [K10407]
* KLC2 (102434015): kinesin light chain 2 [K10407]
* KLC1 (102442234): kinesin light chain 1 isoform X9 [K10407]
* DNAH3 (102417778): dynein axonemal heavy chain [K10408]
* DNAH11 (102418940): dynein axonemal heavy chain [K10408]
* DNAH6 (102419019): dynein axonemal heavy chain [K10408]
* DNAH1 (102421278): dynein axonemal heavy chain [K10408]
* DNAH12 (102423389): dynein axonemal heavy chain [K10408]
* DNAH7 (102429542): dynein axonemal heavy chain [K10408]
* DNAH2 (102431725): dynein axonemal heavy chain [K10408]
* DNAH10 (102436322): dynein axonemal heavy chain [K10408]
* DNAH5 (102436809): dynein axonemal heavy chain [K10408]
* DNAH8 (102440762): dynein axonemal heavy chain [K10408]
* DNAI1 (102426736): dynein axonemal intermediate chain 1 [K10409]
* DNALI1 (102422312): dynein axonemal light intermediate chain 1 [K10410]
* DNAL1 (102442080): dynein axonemal light chain 1 [K10411]
* DNAL4 (102441401): dynein axonemal light chain 4 [K10412]
* DCTN2 (102438117): dynactin subunit 2 isoform X1 [K10424]
* DCTN3 (102425058): dynactin subunit 3 isoform X2 [K10425]
* 102430838: dynactin subunit 3-like isoform X1 [K10425]
* DCTN4 (102429089): dynactin subunit 4 [K10426]
* DCTN5 (102441489): dynactin subunit 5 isoform X1 [K10427]
* DCTN6 (102430487): dynactin subunit 6 [K10428]
* MAP1LC3A (102428694): microtubule-associated proteins 1A/1B light chain 3A [K10435]
* MAP1LC3B (102432237): microtubule-associated proteins 1A/1B light chain 3B [K10435]
* UBE2G1 (102421740): ubiquitin-conjugating enzyme E2 G1 [K10575; EC 2.3.2.23]
* 102429921: ubiquitin-conjugating enzyme E2 G1 [K10575; EC 2.3.2.23]
* UBE2J1 (102425034): ubiquitin-conjugating enzyme E2 J1 isoform X1 [K10578; EC 2.3.2.23]
* UBA7 (102436753): LOW QUALITY PROTEIN: ubiquitin-like modifier-activating enzyme 7 [K10698; EC 6.2.1.45]
* VAPB (102425881): vesicle-associated membrane protein-associated protein B/C [K10707]
* SEM1 (102421233): LOW QUALITY PROTEIN: 26S proteasome complex subunit SEM1 [K10881]
* DNAI2 (102440577): dynein axonemal intermediate chain 2 [K11143]
* NDUFB11 (102441963): NADH dehydrogenase [ubiquinone] 1 beta subcomplex subunit 11, mitochondrial [K11351]
* NDUFA12 (102417554): NADH dehydrogenase [ubiquinone] 1 alpha subcomplex subunit 12 [K11352]
* NDUFA13 (102419958): NADH dehydrogenase [ubiquinone] 1 alpha subcomplex subunit 13 [K11353]
* TOMM40L (102418412): mitochondrial import receptor subunit TOM40 [K11518]
* TOMM40 (102418532): mitochondrial import receptor subunit TOM40 [K11518]
* DERL1 (102421949): derlin-1 [K11519]
* CDK5R1 (102433085): cyclin-dependent kinase 5 activator 1 [K11716]
* DLG4 (102425018): LOW QUALITY PROTEIN: disks large homolog 4 [K11828]
* ATXN3 (102435893): ataxin-3 isoform X1 [K11863; EC 3.4.22.-]
* PTGS2 (102423775): prostaglandin G/H synthase 2 [K11987; EC 1.14.99.1]
* CHMP2B (102421376): charged multivesicular body protein 2b isoform X2 [K12192]
* TANK (102426758): TRAF family member-associated NF-kappa-B activator isoform X1 [K12650]
* FUS (102438593): RNA-binding protein FUS isoform X1 [K13098]
* NOS1 (102433074): nitric oxide synthase, brain [K13240; EC 1.14.13.39]
* NOS2 (102424107): LOW QUALITY PROTEIN: nitric oxide synthase, inducible [K13241; EC 1.14.13.39]
* VCP (102419328): transitional endoplasmic reticulum ATPase isoform X1 [K13525]
* BAK1 (102437326): LOW QUALITY PROTEIN: bcl-2 homologous antagonist/killer [K14021]
* SQSTM1 (102417337): sequestosome-1 isoform X1 [K14381]
* VDAC2 (102431583): voltage-dependent anion-selective channel protein 2 [K15040]
* VDAC3 (102441962): voltage-dependent anion-selective channel protein 3 isoform X1 [K15041]
* PDYN (102431576): proenkephalin-B [K15840]
* ACTR1B (102428011): beta-centractin isoform X1 [K16575]
* ACTR1A (102439995): alpha-centractin [K16575]
* ACTR10 (102442084): actin-related protein 10 [K16576]
* RB1CC1 (102420949): RB1-inducible coiled-coil protein 1 isoform X1 [K17589]
* ZFYVE1 (102435146): zinc finger FYVE domain-containing protein 1 isoform X2 [K17603]
* ATG14 (102429937): beclin 1-associated autophagy-related key regulator [K17889]
* ATG2B (102423913): autophagy-related protein 2 homolog B [K17906]
* ATG2A (102442626): LOW QUALITY PROTEIN: autophagy-related protein 2 homolog A [K17906]
* WIPI2 (102433550): WD repeat domain phosphoinositide-interacting protein 2 isoform X2 [K17908]
* WIPI1 (102435534): WD repeat domain phosphoinositide-interacting protein 1 isoform X6 [K17908]
* AMBRA1 (102431271): activating molecule in BECN1-regulated autophagy protein 1 isoform X4 [K17985]
* SPG11 (102438526): spatacsin [K19026]
* PRKCB (102428240): protein kinase C beta type [K19662; EC 2.7.11.13]
* 102419083: protein kinase C gamma type-like [K19663; EC 2.7.11.13]
* AGER (102432909): advanced glycosylation end product-specific receptor [K19722]
* ATG101 (102429721): autophagy-related protein 101 [K19730]
* OPTN (102416839): optineurin isoform X1 [K19946]
* SIGMAR1 (102424119): sigma non-opioid intracellular receptor [K20719]
* MCU (102420868): calcium uniporter protein, mitochondrial isoform X1 [K20858]
* NRBF2 (102418662): nuclear receptor-binding factor 2 isoform X1 [K21246]
* MFN1 (102431847): mitofusin 1 [K21356; EC 3.6.5.-]
* CYBB (102435577): cytochrome b-245 heavy chain [K21421; EC 1.-.-.-]
* NOX4 (102418257): NADPH oxidase 4 [K21423; EC 1.6.3.-]
* FIG4 (102430482): phosphatidylinositol 3,5-bisphosphate 5-phosphatase [K22913; EC 3.1.3.-]
* TARDBP (102433414): TAR DNA-binding protein 43 isoform X1 [K23600]
* C9orf72 (102431512): guanine nucleotide exchange C9orf72 homolog isoform X2 [K23609]
* WDR41 (102429841): WD repeat-containing protein 41 isoform X1 [K23610]
* SMCR8 (102441169): guanine nucleotide exchange protein SMCR8 [K23611]
* ATXN1 (102435642): ataxin-1 [K23616]
* ATXN1L (102441738): ataxin-1-like [K23616]
* ATXN2 (102418595): LOW QUALITY PROTEIN: ataxin-2 [K23625]
* ATXN2L (102433841): ataxin-2-like protein isoform X8 [K23625]
* SPTBN2 (102417018): spectrin beta, non-erythrocytic 2 [K23932]
